Organism: Asparagus officinalis
Source: MapMan bin assignment (PLAZA 5.0)

Factor (1):
evm.TU.AsparagusV1_08.624.V1.1

Factor (1):
evm.TU.AsparagusV1_02.2226.V1.1

Factor (1):
evm.TU.AsparagusV1_01.1461.V1.1

Factor (2):
evm.TU.AsparagusV1_03.1106.V1.1, evm.TU.AsparagusV1_03.1107.V1.1

Factor (1):
evm.TU.AsparagusV1_08.2797.V1.1

Factor (1):
evm.TU.AsparagusV1_04.3534.V1.1

MapMan bin: Photosynthesis > photophosphorylation > photosystem I > assembly and maintenance
Identifier: 1.1.4.3
Parent bin: Photosynthesis > photophosphorylation > photosystem I
Child terms with annotated genes: Photosynthesis > photophosphorylation > photosystem I > assembly and maintenance > assembly factor (HCF101) (1); Photosynthesis > photophosphorylation > photosystem I > assembly and maintenance > assembly factor (PPD1) (1); Photosynthesis > photophosphorylation > photosystem I > assembly and maintenance > assembly factor (PYG7) (1); Photosynthesis > photophosphorylation > photosystem I > assembly and maintenance > assembly factor (Y3IP1) (2); Photosynthesis > photophosphorylation > photosystem I > assembly and maintenance > assembly factor (PSA2) (1); Photosynthesis > photophosphorylation > photosystem I > assembly and maintenance > assembly factor (PSA3) (1)
